Organism: Avicennia marina
Source: MapMan bin assignment (PLAZA 5.0)

Biosynthesis (8):
MSTRG.10203, MSTRG.11957, MSTRG.13859, MSTRG.14622, MSTRG.18265, MSTRG.19525, MSTRG.21528, MSTRG.7187

Perception and signal transduction (25):
MSTRG.10673, MSTRG.11457, MSTRG.11619, MSTRG.12482, MSTRG.14051, MSTRG.1680, MSTRG.17571, MSTRG.17663, MSTRG.18487, MSTRG.19160, MSTRG.19812, MSTRG.20482, MSTRG.21313, MSTRG.21895, MSTRG.22244, MSTRG.23132, MSTRG.23269, MSTRG.24545, MSTRG.24693, MSTRG.26005, MSTRG.26704, MSTRG.4113, MSTRG.5747, MSTRG.6710, MSTRG.9918

MapMan bin: Phytohormone action > ethylene
Identifier: 11.5
Parent bin: Phytohormone action
Child terms with annotated genes: Phytohormone action > ethylene > biosynthesis (8); Phytohormone action > ethylene > perception and signal transduction (25)
